Fatty Acid Metabolism in Prevotella saccharolytica JCM 17484
Subsystem of EMBL GEMs Prevotella saccharolytica JCM 17484, a genome-scale metabolic model of Prevotella saccharolytica JCM 17484. It holds 6 reactions.
The model file names no subsystems; reactions are grouped by the subsystem or pathway that their identifiers have in BiGG, VMH, KEGG or MetaCyc, so a group may be only a fragment of its pathway.

reaction | equation | compartment | EC | gene rule | PMID
DESAT16: Palmitoyl CoA desaturase  n C160CoA   n C161CoA | H+ + NADPH + O2 + Palmitoyl-CoA (n-C16:0CoA) => 2 H2O + Hexadecenoyl-CoA (n-C16:1CoA) + NADP+ | cytosol | 1.14.19.1 | - | -
DESAT18: Stearoyl CoA desaturase  n C180CoA   n C181CoA | H+ + NADPH + O2 + Stearoyl-CoA (n-C18:0CoA) => 2 H2O + NADP+ + Octadecenoyl-CoA (n-C18:1CoA) | cytosol | 1.14.19.1 | - | -
FAO10 | ATP + 9 CoA + 7 FAD + 8 H2O + 8 NAD+ + Octadecenoate (n-C18:1) => 9 Acetyl-CoA + AMP + 7 FADH2 + 8 H+ + 8 NADH + Diphosphate | cytosol | - | - | -
PLIPA1E160 | H2O + Phosphatidylethanolamine (dihexadecanoyl, n-C16:0) => 2-Acyl-sn-glycero-3-phosphoethanolamine (n-C16:0) + H+ + Hexadecanoate (n-C16:0) | cytosol | 3.1.1.32 | - | -
PLIPA1E180 | H2O + Phosphatidylethanolamine (dioctadecanoyl, n-C18:0) => 2-Acyl-sn-glycero-3-phosphoethanolamine (n-C18:0) + H+ + Octadecanoate (n-C18:0) | cytosol | 3.1.1.32 | - | -
FAS200 | 3 H+ + Malonyl-CoA + 2 NADPH + Octadecanoate (n-C18:0) => CO2 + CoA + H2O + 2 NADP+ + Arachidic acid | cytosol | - | - | -